Organism: Candidatus Nitrosarchaeum limnium BG20. Proteins placed by automatic annotation (unreviewed entries).

Sub-pathway: thiamine diphosphate from thiamine phosphate
Step 1 of 1: thiamine-phosphate kinase (EC 2.7.4.16). Genes: thiL (BG20_I1390, S2EQ53)
  thiamine phosphate + ATP = thiamine diphosphate + ADP [RHEA:15913]

Not placed at a step:
Member: sulfide-dependent adenosine diphosphate thiazole synthase (EC 2.4.2.59). Genes: thi4 (BG20_I2236, S2E4V7), thi4 (BG20_I2231, S2ETX6)
  hydrogen sulfide + glycine + NAD(+) = ADP-5-ethyl-4-methylthiazole-2-carboxylate + nicotinamide + 3 H2O + H(+) [RHEA:55704]

Pathway: thiamine diphosphate biosynthesis (cofactor biosynthesis) in Candidatus Nitrosarchaeum limnium BG20.
